L-arabinose degradation via L-ribulose in Limisphaera ngatamarikiensis

Class: Carbohydrate degradation. Proteins placed by automatic annotation (unreviewed entries).

Sub-pathway: D-xylulose 5-phosphate from L-arabinose (bacterial route)
Step 1 of 3: L-arabinose isomerase (EC 5.3.1.4). Genes: araA (G4L39_13270, A0A6M1RJV5)
  beta-L-arabinopyranose = L-ribulose [RHEA:14821]
Step 2 of 3: ribulokinase (EC 2.7.1.16). Genes: G4L39_13275 (A0A6M1RS49)
  L-ribulose + ATP = L-ribulose 5-phosphate + ADP + H(+) [RHEA:22072]
